# Ubiquinone and other terpenoid-quinone biosynthesis - Rossellomorea aquimaris
KEGG pathway raz00130
Organism: Rossellomorea aquimaris (Prokaryotes > Bacteria > Bacilli > Rossellomorea)
Genes are placed on KEGG's reference pathway by orthology. The organism may not use every step.
Class: Metabolism > Metabolism of cofactors and vitamins

Ubiquinone (UQ), also called coenzyme Q, and plastoquinone (PQ) are electron carriers in oxidative phosphorylation and photosynthesis, respectively. The quinoid nucleus of ubiquinone is derived from the shikimate pathway; 4-hydroxybenzoate is directly formed from chorismate in bacteria, while it can be formed from either chorismate or tyrosine in yeast. The following biosynthesis of terpenoid moiety involves reactions of prenylation, decarboxylation, and three hydroxylations alternating with three methylations. The order of these reactions are somewhat different between bacteria and yeast. Phylloquinone (vitamin K1), menaquinone (vitamin K2), and tocopherol (vitamin E) are fat-soluble vitamins. Phylloquinone is a compound present in all photosynthetic plants serving as a cofactor for photosystem I-mediated electron transport. Menaquinone is an obligatory component of the electron-transfer pathway in bacteria.

Menaquinone biosynthesis, chorismate (+ polyprenyl-PP) => menaquinol (module M00116, complete in this genome)
Step 1: Chorismate <=> Isochorismate (R01717, EC 5.4.4.2). Catalysed by menaquinone-specific isochorismate synthase: U9J35_18285.
Step 2: Isochorismate => 2-Succinyl-5-enolpyruvyl-6-hydroxy-3-cyclohexene-1-carboxylate. Isochorismate + 2-Oxoglutarate <=> 2-Succinyl-5-enolpyruvyl-6-hydroxy-3-cyclohexene-1-carboxylate + CO2 (R08165, EC 2.2.1.9). Catalysed by 2-succinyl-5-enolpyruvyl-6-hydroxy-3-cyclohexene-1-carboxylate synthase: menD (U9J35_18280).
Step 3: 2-Succinyl-5-enolpyruvyl-6-hydroxy-3-cyclohexene-1-carboxylate => (1R,6R)-6-Hydroxy-2-succinylcyclohexa-2,4-diene-1-carboxylate. 2-Succinyl-5-enolpyruvyl-6-hydroxy-3-cyclohexene-1-carboxylate <=> (1R,6R)-6-Hydroxy-2-succinylcyclohexa-2,4-diene-1-carboxylate + Pyruvate (R08166, EC 4.2.99.20). Catalysed by 2-succinyl-6-hydroxy-2,4-cyclohexadiene-1-carboxylate synthase: menH (U9J35_18275).
Step 4: (1R,6R)-6-Hydroxy-2-succinylcyclohexa-2,4-diene-1-carboxylate => 2-Succinylbenzoate. 2-Succinylbenzoate + H2O <=> (1R,6R)-6-Hydroxy-2-succinylcyclohexa-2,4-diene-1-carboxylate (R04031, EC 4.2.1.113). Catalysed by o-succinylbenzoate synthase: menC (U9J35_12220), menC (U9J35_18260).
Step 5: 2-Succinylbenzoate => 2-Succinylbenzoyl-CoA. ATP + 2-Succinylbenzoate + CoA <=> AMP + Diphosphate + 2-Succinylbenzoyl-CoA (R04030, EC 6.2.1.26). Catalysed by o-succinylbenzoate---CoA ligase: U9J35_18265.
Step 6: 2-Succinylbenzoyl-CoA <=> 1,4-Dihydroxy-2-naphthoyl-CoA. 2-Succinylbenzoyl-CoA <=> 1,4-Dihydroxy-2-naphthoyl-CoA + H2O (R07263, EC 4.1.3.36). Catalysed by naphthoate synthase: menB (U9J35_18270).
Step 7: 1,4-Dihydroxy-2-naphthoyl-CoA => 1,4-Dihydroxy-2-naphthoate. 1,4-Dihydroxy-2-naphthoyl-CoA + H2O <=> 1,4-Dihydroxy-2-naphthoate + CoA (R07262, EC 3.1.2.28). Catalysed by 1,4-dihydroxy-2-naphthoyl-CoA hydrolase: U9J35_18825.
Step 8: 1,4-Dihydroxy-2-naphthoate + all-trans-Polyprenyl diphosphate => Demethylmenaquinol. all-trans-Polyprenyl diphosphate + 1,4-Dihydroxy-2-naphthoate <=> Demethylmenaquinol + Diphosphate + CO2 (R10757, EC 2.5.1.74). Catalysed by 1,4-dihydroxy-2-naphthoate polyprenyltransferase: U9J35_18290.
Step 9: Demethylmenaquinol => Menaquinol. Demethylmenaquinol + S-Adenosyl-L-methionine <=> Menaquinol + S-Adenosyl-L-homocysteine (R09736, EC 2.1.1.163). Catalysed by demethylmenaquinone methyltransferase / 2-methoxy-6-polyprenyl-1,4-benzoquinol methylase: U9J35_14225.

Further reactions
- 2-Methoxy-6-all-trans-polyprenyl-1,4-benzoquinol => 5-Methoxy-2-methyl-3-(all-trans-polyprenyl)benzene-1,4-diol. S-Adenosyl-L-methionine + 2-Methoxy-6-all-trans-polyprenyl-1,4-benzoquinol <=> S-Adenosyl-L-homocysteine + 5-Methoxy-2-methyl-3-(all-trans-polyprenyl)benzene-1,4-diol (R09737, EC 2.1.1.201). Catalysed by demethylmenaquinone methyltransferase / 2-methoxy-6-polyprenyl-1,4-benzoquinol methylase: U9J35_14225.
- Phylloquinone => Phylloquinol. Phylloquinone + NADH + H+ <=> Phylloquinol + NAD+ (R03816, EC 1.6.5.2). Catalysed by NAD(P)H dehydrogenase (quinone): wrbA (U9J35_07165).
- Menaquinone => Menaquinol. Menaquinone + H+ + NADH <=> Menaquinol + NAD+ (R02964, EC 1.6.5.2). Catalysed by NAD(P)H dehydrogenase (quinone): wrbA.
- 3-(4-Hydroxyphenyl)pyruvate => Homogentisate. 3-(4-Hydroxyphenyl)pyruvate + Oxygen <=> Homogentisate + CO2 (R02521, EC 1.13.11.27). Catalysed by 4-hydroxyphenylpyruvate dioxygenase: hppD (U9J35_02360).
- 2-Polyprenyl-6-methoxy-1,4-benzoquinone + S-Adenosyl-L-methionine <=> 2-Polyprenyl-3-methyl-6-methoxy-1,4-benzoquinone + S-Adenosyl-L-homocysteine (R08774). Catalysed by demethylmenaquinone methyltransferase / 2-methoxy-6-polyprenyl-1,4-benzoquinol methylase: U9J35_14225.

Modules complete in this genome
- Menaquinone biosynthesis, chorismate (+ polyprenyl-PP) => menaquinol (M00116)
